Organism: Euzebyella marina. Proteins placed by automatic annotation (unreviewed entries).

Member: phosphatidylglycerol--prolipoprotein diacylglyceryl transferase (EC 2.5.1.145). Genes: lgt (D1013_16470, A0A3G2L9E4)
  L-cysteinyl-[prolipoprotein] + a 1,2-diacyl-sn-glycero-3-phospho-(1'-sn-glycerol) = an S-1,2-diacyl-sn-glyceryl-L-cysteinyl-[prolipoprotein] + sn-glycerol 1-phosphate + H(+) [RHEA:56712]

Pathway: lipoprotein biosynthesis (diacylglyceryl transfer) (protein modification) in Euzebyella marina.
